16bestgem Ectocarpus fasciculatus MALE: trans-lycopene biosynthesis II (oxygenic phototrophs and green sulfur bacteria)
Organism: Ectocarpus fasciculatus
3 reactions and 8 genes.

reaction | equation | compartment | EC | gene rule | PMID
2.5.1.32-RXN: Geranylgeranyl-diphosphate:geranylgeranyl-diphosphate | 2 geranylgeranyl diphosphate => prephytoene diphosphate + diphosphate | cytosol | - | (E_fasciculatus_M_contig17_5031_1) or (E_fasciculatus_M_contig64_15943_1) or (E_fasciculatus_M_contig176_5208_1) | -
RXN-11354: 15-cis-zeta-carotene isomerase | 9,15,9'-tri-cis-ζ-carotene <=> 9,9'-di-cis-ζ-carotene | cytosol | - | (E_fasciculatus_M_contig37_11631_1) or (E_fasciculatus_M_contig4_12320_1) | -
RXN-8042: rxn07343 | prolycopene => all-trans-lycopene | cytosol | - | (E_fasciculatus_M_contig38_11811_1 and E_fasciculatus_M_contig38_11810_1) or (E_fasciculatus_M_contig157_4311_1) | -

Genes: E_fasciculatus_M_contig17_5031_1, E_fasciculatus_M_contig64_15943_1, E_fasciculatus_M_contig176_5208_1, E_fasciculatus_M_contig37_11631_1, E_fasciculatus_M_contig4_12320_1, E_fasciculatus_M_contig38_11811_1, E_fasciculatus_M_contig38_11810_1, E_fasciculatus_M_contig157_4311_1